# Lipid metabolism > fatty acid biosynthesis > endoplasmic reticulum-localized fatty acid elongase (FAE) system > very long chain fatty acid elongation

Organism: Setaria italica
Source: MapMan bin assignment (PLAZA 5.0)

Lipid metabolism > fatty acid biosynthesis > endoplasmic reticulum-localized fatty acid elongase (FAE) system > very long chain fatty acid elongation > catalytic protein (CER2) (2):
Seita.6G025600 Seita.7G233100

Identifier: 5.1.6.2
Parent bin: Lipid metabolism > fatty acid biosynthesis > endoplasmic reticulum-localized fatty acid elongase (FAE) system
Child terms with annotated genes: Lipid metabolism > fatty acid biosynthesis > endoplasmic reticulum-localized fatty acid elongase (FAE) system > very long chain fatty acid elongation > catalytic protein (CER2) (2)
